EMBL GEMs Prevotella ihumii Marseille P3385: TCA cycle
Organism: Prevotella ihumii Marseille P3385
3 reactions and 2 genes.
The model file names no subsystems; reactions are grouped by the subsystem or pathway that their identifiers have in BiGG, VMH, KEGG or MetaCyc, so a group may be only a fragment of its pathway.

1. 2-oxoglutarate synthase (rev), EC 1.2.7.3
   2-Oxoglutarate + Coenzyme A + H+ + Oxidized ferredoxin → CO2 + Succinyl-CoA + Reduced ferredoxin  (cytosol)

2. Pyruvate carboxylase, EC 6.4.1.1
   ATP + Bicarbonate + Pyruvate → ADP + H+ + Oxaloacetate + Phosphate  (cytosol)
   Genes: WP_077195867.1

3. Pyruvate dehydrogenase (dihydrolipoamide dehydrogenase) reversible, EC 1.8.1.4
   Nicotinamide adenine dinucleotide + Dihydrolipoamide → H+ + Nicotinamide adenine dinucleotide - reduced + Lipoamide  (cytosol)
   Genes: WP_077195736.1

Genes: WP_077195867.1, WP_077195736.1